Reactions with no subsystem in Saccharomyces cerevisiae S288C (part 14 of 23)
Subsystem of ecYeastGEM (ecModels, model), a genome-scale metabolic model of Saccharomyces cerevisiae S288C. It holds 4361 reactions and 1138 genes.

2489. phosphatidyl-L-serine (1-18:1, 2-18:1) transport, ER membrane-cell envelope (No1) (r_3900No1)
   phosphatidyl-L-serine (1-18:1, 2-18:1) [endoplasmic reticulum membrane] + 2.1786e-06 prot_P40527 [cytoplasm] => phosphatidyl-L-serine (1-18:1, 2-18:1) [cell envelope]
   Genes: NEO1 [YIL048W]

2490. phosphatidyl-L-serine (1-18:1, 2-18:1) transport, ER membrane-cell envelope (reversible) (No1) (r_3900_REVNo1)
   phosphatidyl-L-serine (1-18:1, 2-18:1) [cell envelope] + 2.1786e-06 prot_P40527 [cytoplasm] => phosphatidyl-L-serine (1-18:1, 2-18:1) [endoplasmic reticulum membrane]
   Genes: NEO1 [YIL048W]

2491. phosphatidyl-L-serine (1-18:1, 2-18:1) transport, ER membrane-Golgi membrane (reversible) (No2) (r_3820_REVNo2)
   2.1786e-06 prot_Q12674 [cytoplasm] + pmet_r_3820_REV [Golgi membrane] => phosphatidyl-L-serine (1-18:1, 2-18:1) [endoplasmic reticulum membrane]
   Genes: DNF3 [YMR162C]

2492. prot_P40545_exchange
   => prot_P40545  (cytoplasm)
   Genes: HIS6 [YIL020C]

2493. prot_P40553_exchange
   => prot_P40553  (cytoplasm)
   Genes: DOT5 [YIL010W]

2494. prot_P40559_exchange
   => prot_P40559  (cytoplasm)
   Genes: INP51 [YIL002C]

2495. prot_P40580_exchange
   => prot_P40580  (cytoplasm)
   Genes: IRC24 [YIR036C]

2496. prot_P40581_exchange
   => prot_P40581  (cytoplasm)
   Genes: HYR1 [YIR037W]

2497. prot_P40582_exchange
   => prot_P40582  (cytoplasm)
   Genes: GTT1 [YIR038C]

2498. prot_P40825_exchange
   => prot_P40825  (cytoplasm)
   Genes: ALA1 [YOR335C]

2499. prot_P40857_exchange
   => prot_P40857  (cytoplasm)
   Genes: PHS1 [YJL097W]

2500. prot_P40884_exchange
   => prot_P40884  (cytoplasm)
   Genes: IMA5 [YJL216C]

2501. prot_P40970_exchange
   => prot_P40970  (cytoplasm)
   Genes: LCB2 [YDR062W]

2502. prot_P40975_exchange
   => prot_P40975  (cytoplasm)
   Genes: PMP2 [YEL017C-A]

2503. prot_P40988_exchange
   => prot_P40988  (cytoplasm)
   Genes: FET4 [YMR319C]

2504. prot_P40989_exchange
   => prot_P40989  (cytoplasm)
   Genes: GSC2 [YGR032W]

2505. prot_P41277_exchange
   => prot_P41277  (cytoplasm)
   Genes: GPP1 [YIL053W]

2506. glycerol-1-phosphate phosphohydrolase (No1) (r_4435No1)
   2.489e-05 prot_P41277 + pmet_r_4435 => glycerol + phosphate  (cytoplasm)
   Genes: GPP1 [YIL053W]

2507. prot_P41338_exchange
   => prot_P41338  (cytoplasm)
   Genes: ERG10 [YPL028W]

2508. prot_P41734_exchange
   => prot_P41734  (cytoplasm)
   Genes: IAH1 [YOR126C]

2509. prot_P41735_exchange
   => prot_P41735  (cytoplasm)
   Genes: CAT5 [YOR125C]

2510. prot_P41807_exchange
   => prot_P41807  (cytoplasm)
   Genes: VMA13 [YPR036W]

2511. prot_P41835_exchange
   => prot_P41835  (cytoplasm)
   Genes: THI6 [YPL214C]

2512. prot_P41903_exchange
   => prot_P41903  (cytoplasm)
   Genes: TES1 [YJR019C]

2513. prot_P41911_exchange
   => prot_P41911  (cytoplasm)
   Genes: GPD2 [YOL059W]

2514. prot_P41921_exchange
   => prot_P41921  (cytoplasm)
   Genes: GLR1 [YPL091W]

2515. prot_P41939_exchange
   => prot_P41939  (cytoplasm)
   Genes: IDP2 [YLR174W]

2516. prot_P41940_exchange
   => prot_P41940  (cytoplasm)
   Genes: PSA1 [YDL055C]

2517. prot_P42222_exchange
   => prot_P42222  (cytoplasm)
   Genes: ERR3 [YMR323W]

2518. prot_P42826_exchange
   => prot_P42826  (cytoplasm)
   Genes: XKS1 [YGR194C]

2519. prot_P42837_exchange
   => prot_P42837  (cytoplasm)
   Genes: FIG4 [YNL325C]

2520. PI 3,5-P2 phosphatase (1-16:0, 2-16:1), vacuolar membrane (No1) (r_3216No1)
   H2O [vacuolar membrane] + 1-phosphatidyl-1D-myo-inositol 3,5-bisphosphate (1-16:0, 2-16:1) [vacuolar membrane] + 3.3347e-07 prot_P42837 [cytoplasm] + 3.3347e-07 prot_Q06708 [cytoplasm] => phosphate [vacuolar membrane] + 2 H+ [vacuolar membrane] + 1-phosphatidyl-1D-myo-inositol 3-phosphate (1-16:0, 2-16:1) [vacuolar membrane]
   Genes: VAC14 [YLR386W] and FIG4 [YNL325C]

2521. 1-phosphatidyl-1D-myo-inositol 3-phosphate (1-16:0, 2-16:1) transport, vacuolar membrane-ER membrane (r_3861)
   1-phosphatidyl-1D-myo-inositol 3-phosphate (1-16:0, 2-16:1) [vacuolar membrane] => 1-phosphatidyl-1D-myo-inositol 3-phosphate (1-16:0, 2-16:1) [endoplasmic reticulum membrane]

2522. 1-phosphatidyl-1D-myo-inositol 3-phosphate (1-16:0, 2-16:1) transport, vacuolar membrane-ER membrane (reversible) (r_3861_REV)
   1-phosphatidyl-1D-myo-inositol 3-phosphate (1-16:0, 2-16:1) [endoplasmic reticulum membrane] => 1-phosphatidyl-1D-myo-inositol 3-phosphate (1-16:0, 2-16:1) [vacuolar membrane]

2523. 1-phosphatidyl-1D-myo-inositol 3-phosphate (1-16:0, 2-16:1) transport, vacuolar membrane-Golgi membrane (r_3941)
   1-phosphatidyl-1D-myo-inositol 3-phosphate (1-16:0, 2-16:1) [vacuolar membrane] => 1-phosphatidyl-1D-myo-inositol 3-phosphate (1-16:0, 2-16:1) [Golgi membrane]

2524. 1-phosphatidyl-1D-myo-inositol 3-phosphate (1-16:0, 2-16:1) transport, vacuolar membrane-Golgi membrane (reversible) (r_3941_REV)
   1-phosphatidyl-1D-myo-inositol 3-phosphate (1-16:0, 2-16:1) [Golgi membrane] => 1-phosphatidyl-1D-myo-inositol 3-phosphate (1-16:0, 2-16:1) [vacuolar membrane]

2525. PI 3,5-P2 phosphatase (1-16:1, 2-16:1), vacuolar membrane (No1) (r_3217No1)
   H2O [vacuolar membrane] + 1-phosphatidyl-1D-myo-inositol 3,5-bisphosphate (1-16:1, 2-16:1) [vacuolar membrane] + 3.3347e-07 prot_P42837 [cytoplasm] + 3.3347e-07 prot_Q06708 [cytoplasm] => phosphate [vacuolar membrane] + 2 H+ [vacuolar membrane] + 1-phosphatidyl-1D-myo-inositol 3-phosphate (1-16:1, 2-16:1) [vacuolar membrane]
   Genes: VAC14 [YLR386W] and FIG4 [YNL325C]

2526. 1-phosphatidyl-1D-myo-inositol 3-phosphate (1-16:1, 2-16:1) transport, vacuolar membrane-ER membrane (r_3862)
   1-phosphatidyl-1D-myo-inositol 3-phosphate (1-16:1, 2-16:1) [vacuolar membrane] => 1-phosphatidyl-1D-myo-inositol 3-phosphate (1-16:1, 2-16:1) [endoplasmic reticulum membrane]

2527. 1-phosphatidyl-1D-myo-inositol 3-phosphate (1-16:1, 2-16:1) transport, vacuolar membrane-ER membrane (reversible) (r_3862_REV)
   1-phosphatidyl-1D-myo-inositol 3-phosphate (1-16:1, 2-16:1) [endoplasmic reticulum membrane] => 1-phosphatidyl-1D-myo-inositol 3-phosphate (1-16:1, 2-16:1) [vacuolar membrane]

2528. 1-phosphatidyl-1D-myo-inositol 3-phosphate (1-16:1, 2-16:1) transport, vacuolar membrane-Golgi membrane (r_3942)
   1-phosphatidyl-1D-myo-inositol 3-phosphate (1-16:1, 2-16:1) [vacuolar membrane] => 1-phosphatidyl-1D-myo-inositol 3-phosphate (1-16:1, 2-16:1) [Golgi membrane]

2529. 1-phosphatidyl-1D-myo-inositol 3-phosphate (1-16:1, 2-16:1) transport, vacuolar membrane-Golgi membrane (reversible) (r_3942_REV)
   1-phosphatidyl-1D-myo-inositol 3-phosphate (1-16:1, 2-16:1) [Golgi membrane] => 1-phosphatidyl-1D-myo-inositol 3-phosphate (1-16:1, 2-16:1) [vacuolar membrane]

2530. PI 3,5-P2 phosphatase (1-18:0, 2-16:1), vacuolar membrane (No1) (r_3218No1)
   H2O [vacuolar membrane] + 1-phosphatidyl-1D-myo-inositol 3,5-bisphosphate (1-18:0, 2-16:1) [vacuolar membrane] + 3.3347e-07 prot_P42837 [cytoplasm] + 3.3347e-07 prot_Q06708 [cytoplasm] => phosphate [vacuolar membrane] + 2 H+ [vacuolar membrane] + 1-phosphatidyl-1D-myo-inositol 3-phosphate (1-18:0, 2-16:1) [vacuolar membrane]
   Genes: VAC14 [YLR386W] and FIG4 [YNL325C]

2531. 1-phosphatidyl-1D-myo-inositol 3-phosphate (1-18:0, 2-16:1) transport, vacuolar membrane-ER membrane (r_3863)
   1-phosphatidyl-1D-myo-inositol 3-phosphate (1-18:0, 2-16:1) [vacuolar membrane] => 1-phosphatidyl-1D-myo-inositol 3-phosphate (1-18:0, 2-16:1) [endoplasmic reticulum membrane]

2532. 1-phosphatidyl-1D-myo-inositol 3-phosphate (1-18:0, 2-16:1) transport, vacuolar membrane-ER membrane (reversible) (r_3863_REV)
   1-phosphatidyl-1D-myo-inositol 3-phosphate (1-18:0, 2-16:1) [endoplasmic reticulum membrane] => 1-phosphatidyl-1D-myo-inositol 3-phosphate (1-18:0, 2-16:1) [vacuolar membrane]

2533. 1-phosphatidyl-1D-myo-inositol 3-phosphate (1-18:0, 2-16:1) transport, vacuolar membrane-Golgi membrane (r_3943)
   1-phosphatidyl-1D-myo-inositol 3-phosphate (1-18:0, 2-16:1) [vacuolar membrane] => 1-phosphatidyl-1D-myo-inositol 3-phosphate (1-18:0, 2-16:1) [Golgi membrane]

2534. 1-phosphatidyl-1D-myo-inositol 3-phosphate (1-18:0, 2-16:1) transport, vacuolar membrane-Golgi membrane (reversible) (r_3943_REV)
   1-phosphatidyl-1D-myo-inositol 3-phosphate (1-18:0, 2-16:1) [Golgi membrane] => 1-phosphatidyl-1D-myo-inositol 3-phosphate (1-18:0, 2-16:1) [vacuolar membrane]

2535. PI 3,5-P2 phosphatase (1-18:1, 2-16:1), vacuolar membrane (No1) (r_3219No1)
   H2O [vacuolar membrane] + 1-phosphatidyl-1D-myo-inositol 3,5-bisphosphate (1-18:1, 2-16:1) [vacuolar membrane] + 3.3347e-07 prot_P42837 [cytoplasm] + 3.3347e-07 prot_Q06708 [cytoplasm] => phosphate [vacuolar membrane] + 2 H+ [vacuolar membrane] + 1-phosphatidyl-1D-myo-inositol 3-phosphate (1-18:1, 2-16:1) [vacuolar membrane]
   Genes: VAC14 [YLR386W] and FIG4 [YNL325C]

2536. 1-phosphatidyl-1D-myo-inositol 3-phosphate (1-18:1, 2-16:1) transport, vacuolar membrane-ER membrane (r_3864)
   1-phosphatidyl-1D-myo-inositol 3-phosphate (1-18:1, 2-16:1) [vacuolar membrane] => 1-phosphatidyl-1D-myo-inositol 3-phosphate (1-18:1, 2-16:1) [endoplasmic reticulum membrane]

2537. 1-phosphatidyl-1D-myo-inositol 3-phosphate (1-18:1, 2-16:1) transport, vacuolar membrane-ER membrane (reversible) (r_3864_REV)
   1-phosphatidyl-1D-myo-inositol 3-phosphate (1-18:1, 2-16:1) [endoplasmic reticulum membrane] => 1-phosphatidyl-1D-myo-inositol 3-phosphate (1-18:1, 2-16:1) [vacuolar membrane]

2538. 1-phosphatidyl-1D-myo-inositol 3-phosphate (1-18:1, 2-16:1) transport, vacuolar membrane-Golgi membrane (r_3944)
   1-phosphatidyl-1D-myo-inositol 3-phosphate (1-18:1, 2-16:1) [vacuolar membrane] => 1-phosphatidyl-1D-myo-inositol 3-phosphate (1-18:1, 2-16:1) [Golgi membrane]

2539. 1-phosphatidyl-1D-myo-inositol 3-phosphate (1-18:1, 2-16:1) transport, vacuolar membrane-Golgi membrane (reversible) (r_3944_REV)
   1-phosphatidyl-1D-myo-inositol 3-phosphate (1-18:1, 2-16:1) [Golgi membrane] => 1-phosphatidyl-1D-myo-inositol 3-phosphate (1-18:1, 2-16:1) [vacuolar membrane]

2540. PI 3,5-P2 phosphatase (1-16:0, 2-18:1), vacuolar membrane (No1) (r_3220No1)
   H2O [vacuolar membrane] + 1-phosphatidyl-1D-myo-inositol 3,5-bisphosphate (1-16:0, 2-18:1) [vacuolar membrane] + 3.3347e-07 prot_P42837 [cytoplasm] + 3.3347e-07 prot_Q06708 [cytoplasm] => phosphate [vacuolar membrane] + 2 H+ [vacuolar membrane] + 1-phosphatidyl-1D-myo-inositol 3-phosphate (1-16:0, 2-18:1) [vacuolar membrane]
   Genes: VAC14 [YLR386W] and FIG4 [YNL325C]

2541. 1-phosphatidyl-1D-myo-inositol 3-phosphate (1-16:0, 2-18:1) transport, vacuolar membrane-ER membrane (r_3865)
   1-phosphatidyl-1D-myo-inositol 3-phosphate (1-16:0, 2-18:1) [vacuolar membrane] => 1-phosphatidyl-1D-myo-inositol 3-phosphate (1-16:0, 2-18:1) [endoplasmic reticulum membrane]

2542. 1-phosphatidyl-1D-myo-inositol 3-phosphate (1-16:0, 2-18:1) transport, vacuolar membrane-ER membrane (reversible) (r_3865_REV)
   1-phosphatidyl-1D-myo-inositol 3-phosphate (1-16:0, 2-18:1) [endoplasmic reticulum membrane] => 1-phosphatidyl-1D-myo-inositol 3-phosphate (1-16:0, 2-18:1) [vacuolar membrane]

2543. 1-phosphatidyl-1D-myo-inositol 3-phosphate (1-16:0, 2-18:1) transport, vacuolar membrane-Golgi membrane (r_3945)
   1-phosphatidyl-1D-myo-inositol 3-phosphate (1-16:0, 2-18:1) [vacuolar membrane] => 1-phosphatidyl-1D-myo-inositol 3-phosphate (1-16:0, 2-18:1) [Golgi membrane]

2544. 1-phosphatidyl-1D-myo-inositol 3-phosphate (1-16:0, 2-18:1) transport, vacuolar membrane-Golgi membrane (reversible) (r_3945_REV)
   1-phosphatidyl-1D-myo-inositol 3-phosphate (1-16:0, 2-18:1) [Golgi membrane] => 1-phosphatidyl-1D-myo-inositol 3-phosphate (1-16:0, 2-18:1) [vacuolar membrane]

2545. PI 3,5-P2 phosphatase (1-16:1, 2-18:1), vacuolar membrane (No1) (r_3221No1)
   H2O [vacuolar membrane] + 1-phosphatidyl-1D-myo-inositol 3,5-bisphosphate (1-16:1, 2-18:1) [vacuolar membrane] + 3.3347e-07 prot_P42837 [cytoplasm] + 3.3347e-07 prot_Q06708 [cytoplasm] => phosphate [vacuolar membrane] + 2 H+ [vacuolar membrane] + 1-phosphatidyl-1D-myo-inositol 3-phosphate (1-16:1, 2-18:1) [vacuolar membrane]
   Genes: VAC14 [YLR386W] and FIG4 [YNL325C]

2546. 1-phosphatidyl-1D-myo-inositol 3-phosphate (1-16:1, 2-18:1) transport, vacuolar membrane-ER membrane (r_3866)
   1-phosphatidyl-1D-myo-inositol 3-phosphate (1-16:1, 2-18:1) [vacuolar membrane] => 1-phosphatidyl-1D-myo-inositol 3-phosphate (1-16:1, 2-18:1) [endoplasmic reticulum membrane]

2547. 1-phosphatidyl-1D-myo-inositol 3-phosphate (1-16:1, 2-18:1) transport, vacuolar membrane-ER membrane (reversible) (r_3866_REV)
   1-phosphatidyl-1D-myo-inositol 3-phosphate (1-16:1, 2-18:1) [endoplasmic reticulum membrane] => 1-phosphatidyl-1D-myo-inositol 3-phosphate (1-16:1, 2-18:1) [vacuolar membrane]

2548. 1-phosphatidyl-1D-myo-inositol 3-phosphate (1-16:1, 2-18:1) transport, vacuolar membrane-Golgi membrane (r_3946)
   1-phosphatidyl-1D-myo-inositol 3-phosphate (1-16:1, 2-18:1) [vacuolar membrane] => 1-phosphatidyl-1D-myo-inositol 3-phosphate (1-16:1, 2-18:1) [Golgi membrane]

2549. 1-phosphatidyl-1D-myo-inositol 3-phosphate (1-16:1, 2-18:1) transport, vacuolar membrane-Golgi membrane (reversible) (r_3946_REV)
   1-phosphatidyl-1D-myo-inositol 3-phosphate (1-16:1, 2-18:1) [Golgi membrane] => 1-phosphatidyl-1D-myo-inositol 3-phosphate (1-16:1, 2-18:1) [vacuolar membrane]

2550. PI 3,5-P2 phosphatase (1-18:0, 2-18:1), vacuolar membrane (No1) (r_3222No1)
   H2O [vacuolar membrane] + 1-phosphatidyl-1D-myo-inositol 3,5-bisphosphate (1-18:0, 2-18:1) [vacuolar membrane] + 3.3347e-07 prot_P42837 [cytoplasm] + 3.3347e-07 prot_Q06708 [cytoplasm] => phosphate [vacuolar membrane] + 2 H+ [vacuolar membrane] + 1-phosphatidyl-1D-myo-inositol 3-phosphate (1-18:0, 2-18:1) [vacuolar membrane]
   Genes: VAC14 [YLR386W] and FIG4 [YNL325C]

2551. 1-phosphatidyl-1D-myo-inositol 3-phosphate (1-18:0, 2-18:1) transport, vacuolar membrane-ER membrane (r_3867)
   1-phosphatidyl-1D-myo-inositol 3-phosphate (1-18:0, 2-18:1) [vacuolar membrane] => 1-phosphatidyl-1D-myo-inositol 3-phosphate (1-18:0, 2-18:1) [endoplasmic reticulum membrane]

2552. 1-phosphatidyl-1D-myo-inositol 3-phosphate (1-18:0, 2-18:1) transport, vacuolar membrane-ER membrane (reversible) (r_3867_REV)
   1-phosphatidyl-1D-myo-inositol 3-phosphate (1-18:0, 2-18:1) [endoplasmic reticulum membrane] => 1-phosphatidyl-1D-myo-inositol 3-phosphate (1-18:0, 2-18:1) [vacuolar membrane]

2553. 1-phosphatidyl-1D-myo-inositol 3-phosphate (1-18:0, 2-18:1) transport, vacuolar membrane-Golgi membrane (r_3947)
   1-phosphatidyl-1D-myo-inositol 3-phosphate (1-18:0, 2-18:1) [vacuolar membrane] => 1-phosphatidyl-1D-myo-inositol 3-phosphate (1-18:0, 2-18:1) [Golgi membrane]

2554. 1-phosphatidyl-1D-myo-inositol 3-phosphate (1-18:0, 2-18:1) transport, vacuolar membrane-Golgi membrane (reversible) (r_3947_REV)
   1-phosphatidyl-1D-myo-inositol 3-phosphate (1-18:0, 2-18:1) [Golgi membrane] => 1-phosphatidyl-1D-myo-inositol 3-phosphate (1-18:0, 2-18:1) [vacuolar membrane]

2555. PI 3,5-P2 phosphatase (1-18:1, 2-18:1), vacuolar membrane (No1) (r_3223No1)
   H2O [vacuolar membrane] + 1-phosphatidyl-1D-myo-inositol 3,5-bisphosphate (1-18:1, 2-18:1) [vacuolar membrane] + 3.3347e-07 prot_P42837 [cytoplasm] + 3.3347e-07 prot_Q06708 [cytoplasm] => phosphate [vacuolar membrane] + 2 H+ [vacuolar membrane] + 1-phosphatidyl-1D-myo-inositol 3-phosphate (1-18:1, 2-18:1) [vacuolar membrane]
   Genes: VAC14 [YLR386W] and FIG4 [YNL325C]

2556. 1-phosphatidyl-1D-myo-inositol 3-phosphate (1-18:1, 2-18:1) transport, vacuolar membrane-ER membrane (r_3868)
   1-phosphatidyl-1D-myo-inositol 3-phosphate (1-18:1, 2-18:1) [vacuolar membrane] => 1-phosphatidyl-1D-myo-inositol 3-phosphate (1-18:1, 2-18:1) [endoplasmic reticulum membrane]

2557. 1-phosphatidyl-1D-myo-inositol 3-phosphate (1-18:1, 2-18:1) transport, vacuolar membrane-ER membrane (reversible) (r_3868_REV)
   1-phosphatidyl-1D-myo-inositol 3-phosphate (1-18:1, 2-18:1) [endoplasmic reticulum membrane] => 1-phosphatidyl-1D-myo-inositol 3-phosphate (1-18:1, 2-18:1) [vacuolar membrane]

2558. 1-phosphatidyl-1D-myo-inositol 3-phosphate (1-18:1, 2-18:1) transport, vacuolar membrane-Golgi membrane (r_3948)
   1-phosphatidyl-1D-myo-inositol 3-phosphate (1-18:1, 2-18:1) [vacuolar membrane] => 1-phosphatidyl-1D-myo-inositol 3-phosphate (1-18:1, 2-18:1) [Golgi membrane]

2559. 1-phosphatidyl-1D-myo-inositol 3-phosphate (1-18:1, 2-18:1) transport, vacuolar membrane-Golgi membrane (reversible) (r_3948_REV)
   1-phosphatidyl-1D-myo-inositol 3-phosphate (1-18:1, 2-18:1) [Golgi membrane] => 1-phosphatidyl-1D-myo-inositol 3-phosphate (1-18:1, 2-18:1) [vacuolar membrane]

2560. prot_P42884_exchange
   => prot_P42884  (cytoplasm)
   Genes: AAD14 [YNL331C]

2561. prot_P42941_exchange
   => prot_P42941  (cytoplasm)
   Genes: SER2 [YGR208W]

2562. prot_P42951_exchange
   => prot_P42951  (cytoplasm)
   Genes: LSB6 [YJL100W]

2563. prot_P43123_exchange
   => prot_P43123  (cytoplasm)
   Genes: QRI1 [YDL103C]

2564. prot_P43544_exchange
   => prot_P43544  (cytoplasm)
   Genes: SNO3 [YFL060C]

2565. prot_P43545_exchange
   => prot_P43545  (cytoplasm)
   Genes: SNZ3 [YFL059W]

2566. prot_P43550_exchange
   => prot_P43550  (cytoplasm)
   Genes: DAK2 [YFL053W]

2567. prot_P43567_exchange
   => prot_P43567  (cytoplasm)
   Genes: AGX1 [YFL030W]

2568. prot_P43577_exchange
   => prot_P43577  (cytoplasm)
   Genes: GNA1 [YFL017C]

2569. prot_P43616_exchange
   => prot_P43616  (cytoplasm)
   Genes: DUG1 [YFR044C]

2570. prot_P43619_exchange
   => prot_P43619  (cytoplasm)
   Genes: BNA6 [YFR047C]

2571. prot_P43623_exchange
   => prot_P43623  (cytoplasm)
   Genes: IRC7 [YFR055W]

2572. prot_P43635_exchange
   => prot_P43635  (cytoplasm)
   Genes: CIT3 [YPR001W]

2573. prot_P43636_exchange
   => prot_P43636  (cytoplasm)
   Genes: ALG2 [YGL065C]

2574. prot_P46151_exchange
   => prot_P46151  (cytoplasm)
   Genes: MET12 [YPL023C]

2575. prot_P46367_exchange
   => prot_P46367  (cytoplasm)
   Genes: ALD4 [YOR374W]

2576. prot_P46655_exchange
   => prot_P46655  (cytoplasm)
   Genes: GUS1 [YGL245W]

2577. prot_P46681_exchange
   => prot_P46681  (cytoplasm)
   Genes: DLD2 [YDL178W]

2578. prot_P46961_exchange
   => prot_P46961  (cytoplasm)
   Genes: GPI2 [YPL076W]

2579. prot_P46969_exchange
   => prot_P46969  (cytoplasm)
   Genes: RPE1 [YJL121C]

2580. prot_P46971_exchange
   => prot_P46971  (cytoplasm)
   Genes: PMT4 [YJR143C]

2581. prot_P46995_exchange
   => prot_P46995  (cytoplasm)
   Genes: SET2 [YJL168C]

2582. prot_P47011_exchange
   => prot_P47011  (cytoplasm)
   Genes: GLG2 [YJL137C]

2583. prot_P47013_exchange
   => prot_P47013  (cytoplasm)
   Genes: LCB3 [YJL134W]

2584. prot_P47016_exchange
   => prot_P47016  (cytoplasm)
   Genes: NIT2 [YJL126W]

2585. prot_P47026_exchange
   => prot_P47026  (cytoplasm)
   Genes: GWT1 [YJL091C]

2586. prot_P47039_exchange
   => prot_P47039  (cytoplasm)
   Genes: BNA3 [YJL060W]

2587. prot_P47051_exchange
   => prot_P47051  (cytoplasm)
   Genes: AIM22 [YJL046W]

2588. Putative lipoate-protein ligase A (EC 6.3.1.20) (Altered inheritance rate of mitochondria protein 22) (No1) (r_4256No1)
   ATP + H+ + (R)-Lipoate + 0.0020886 prot_P47051 => diphosphate + Lipoyl-AMP  (cytoplasm)
   Genes: AIM22 [YJL046W]

2589. [lipoyl-carrier protein]-L-lysine:lipoate ligase (AMP-forming) (No1) (r_4258No1)
   ATP + (R)-Lipoate + Apoprotein + 0.0020886 prot_P47051 => AMP + diphosphate + Protein N6-(lipoyl)lysine  (cytoplasm)
   Genes: AIM22 [YJL046W]

2590. prot_P47052_exchange
   => prot_P47052  (cytoplasm)
   Genes: SDH9 [YJL045W]

2591. prot_P47081_exchange
   => prot_P47081  (cytoplasm)
   Genes: COX16 [YJL003W]

2592. prot_P47088_exchange
   => prot_P47088  (cytoplasm)
   Genes: GPI14 [YJR013W]

2593. prot_P47095_exchange
   => prot_P47095  (cytoplasm)
   Genes: MDE1 [YJR024C]

2594. 5-methylthio-5-deoxy-D-ribulose 1-phosphate dehydratase (No1) (r_0086No1)
   S-methyl-5-thio-D-ribulose 1-phosphate + 1.6835e-05 prot_P47095 => 5-(methylsulfanyl)-2,3-dioxopentyl phosphate + H2O  (cytoplasm)
   Genes: MDE1 [YJR024C]

2595. prot_P47096_exchange
   => prot_P47096  (cytoplasm)
   Genes: BNA1 [YJR025C]

2596. prot_P47119_exchange
   => prot_P47119  (cytoplasm)
   Genes: HAM1 [YJR069C]

2597. nucleoside-triphosphate diphosphohydrolase (No1) (r_4265No1)
   H2O + ribonucleoside 5'-triphosphate + 6.1866e-07 prot_P47119 => diphosphate + H+ + ribonucleoside 5'-phosphate  (cytoplasm)
   Genes: HAM1 [YJR069C]

2598. dTTP diphosphohydrolase (No1) (r_4268No1)
   dTTP + H2O + 6.4599e-06 prot_P47119 => diphosphate + dTMP + H+  (cytoplasm)
   Genes: HAM1 [YJR069C]

2599. 5'-nucleotidase (dTMP) (r_1617)
   dTMP + H2O => phosphate + thymidine  (cytoplasm)

2600. thymidine kinase (ATP:thymidine) (r_2074)
   ATP + thymidine => ADP + dTMP + H+  (cytoplasm)

2601. thymidine transport (reversible) (r_2075_REV)
   thymidine [cytoplasm] => thymidine [extracellular]

2602. thymidine transport (r_2075)
   thymidine [extracellular] => thymidine [cytoplasm]

2603. Inosine triphosphate pyrophosphatase (ITPase) (Inosine triphosphatase) (EC 3.6.1.9) (Hydroxylaminopurine sensitivity protein 1) (Non-canonical purine NTP pyrophosphatase) (Non-standard purine NTP pyrophosphatase) (Nucleoside-triphosphate diphosphatase) (Nucleoside-triphosphate pyrophosphatase) (NTPase) (No1) (r_4269No1)
   H2O + 2'-deoxyribonucleoside 5'-triphosphate + 6.1866e-07 prot_P47119 => diphosphate + H+ + 2'-deoxyribonucleoside 5'-phosphate  (cytoplasm)
   Genes: HAM1 [YJR069C]

2604. Inosine triphosphate pyrophosphatase (ITPase) (Inosine triphosphatase) (EC 3.6.1.9) (Hydroxylaminopurine sensitivity protein 1) (Non-canonical purine NTP pyrophosphatase) (Non-standard purine NTP pyrophosphatase) (Nucleoside-triphosphate diphosphatase) (Nucleoside-triphosphate pyrophosphatase) (NTPase) (reversible) (No1) (r_4269_REVNo1)
   diphosphate + H+ + 2'-deoxyribonucleoside 5'-phosphate + 3.5162e-06 prot_P47119 => H2O + 2'-deoxyribonucleoside 5'-triphosphate  (cytoplasm)
   Genes: HAM1 [YJR069C]

2605. prot_P47125_exchange
   => prot_P47125  (cytoplasm)
   Genes: BNA2 [YJR078W]

2606. prot_P47143_exchange
   => prot_P47143  (cytoplasm)
   Genes: ADO1 [YJR105W]

2607. prot_P47147_exchange
   => prot_P47147  (cytoplasm)
   Genes: YMR1 [YJR110W]

2608. prot_P47164_exchange
   => prot_P47164  (cytoplasm)
   Genes: STR2 [YJR130C]

2609. prot_P47165_exchange
   => prot_P47165  (cytoplasm)
   Genes: XPT1 [YJR133W]

2610. xanthine phosphoribosyltransferase (No1) (r_1091No1)
   9H-xanthine + PRPP + 9.5785e-05 prot_P47165 => diphosphate + xanthosine-5-phosphate  (cytoplasm)
   Genes: XPT1 [YJR133W]

2611. 5'-nucleotidase (XMP) (r_1620)
   H2O + xanthosine-5-phosphate => phosphate + xanthosine  (cytoplasm)

2612. prot_P47169_exchange
   => prot_P47169  (cytoplasm)
   Genes: MET5 [YJR137C]

2613. prot_P47176_exchange
   => prot_P47176  (cytoplasm)
   Genes: BAT2 [YJR148W]

2614. prot_P47177_exchange
   => prot_P47177  (cytoplasm)
   Genes: YJR149W

2615. prot_P47180_exchange
   => prot_P47180  (cytoplasm)
   Genes: PGU1 [YJR153W]

2616. prot_P47182_exchange
   => prot_P47182  (cytoplasm)
   Genes: AAD10 [YJR155W]

2617. prot_P47190_exchange
   => prot_P47190  (cytoplasm)
   Genes: PMT3 [YOR321W]

2618. prot_P47771_exchange
   => prot_P47771  (cytoplasm)
   Genes: ALD2 [YMR170C]

2619. prot_P47912_exchange
   => prot_P47912  (cytoplasm)
   Genes: FAA4 [YMR246W]

2620. prot_P48015_exchange
   => prot_P48015  (cytoplasm)
   Genes: GCV1 [YDR019C]

2621. prot_P48016_exchange
   => prot_P48016  (cytoplasm)
   Genes: ATH1 [YPR026W]

2622. prot_P48239_exchange
   => prot_P48239  (cytoplasm)
   Genes: GTO1 [YGR154C]

2623. Glutathione S-transferase omega-like 2 (EC 2.5.1.18) (Extracellular mutant protein 4) (Glutathione-dependent dehydroascorbate reductase) (EC 1.8.5.1) (No1) (r_4207No1)
   RX [peroxisome] + glutathione [peroxisome] + 2.7825e-09 prot_P48239 [cytoplasm] => HX [peroxisome] + R-S-glutathione [peroxisome]
   Genes: GTO1 [YGR154C]

2624. Glutathione S-transferase omega-like 2 (EC 2.5.1.18) (Extracellular mutant protein 4) (Glutathione-dependent dehydroascorbate reductase) (EC 1.8.5.1) (reversible) (No1) (r_4207_REVNo1)
   HX [peroxisome] + R-S-glutathione [peroxisome] + 2.7825e-09 prot_P48239 [cytoplasm] => RX [peroxisome] + glutathione [peroxisome]
   Genes: GTO1 [YGR154C]

2625. Glutathione S-transferase omega-like 2 (EC 2.5.1.18) (Extracellular mutant protein 4) (Glutathione-dependent dehydroascorbate reductase) (EC 1.8.5.1) (No1) (r_4209No1)
   2 glutathione [peroxisome] + dehydroascorbate [peroxisome] + 5.565e-09 prot_P48239 [cytoplasm] => glutathione disulfide [peroxisome] + ascorbate [peroxisome]
   Genes: GTO1 [YGR154C]

2626. Glutathione S-transferase omega-like 2 (EC 2.5.1.18) (Extracellular mutant protein 4) (Glutathione-dependent dehydroascorbate reductase) (EC 1.8.5.1) (reversible) (No1) (r_4209_REVNo1)
   glutathione disulfide [peroxisome] + ascorbate [peroxisome] + 2.7825e-09 prot_P48239 [cytoplasm] => 2 glutathione [peroxisome] + dehydroascorbate [peroxisome]
   Genes: GTO1 [YGR154C]

2627. prot_P48360_exchange
   => prot_P48360  (cytoplasm)
   Genes: ARH1 [YDR376W]

2628. 3-hexaprenyl-4,5-dihydroxybenzoate hydroxylase (No2) (r_0043No2)
   pmet_r_0043 + 5.4897e-06 prot_P48360 => 3-hexaprenyl-4,5-dihydroxybenzoic acid  (cytoplasm)
   Genes: ARH1 [YDR376W]

2629. 3-hexaprenyl-4,5-dihydroxybenzoate transport (r_1100)
   3-hexaprenyl-4,5-dihydroxybenzoic acid [cytoplasm] => 3-hexaprenyl-4,5-dihydroxybenzoic acid [mitochondrion]

2630. 3-hexaprenyl-4,5-dihydroxybenzoate transport (reversible) (r_1100_REV)
   3-hexaprenyl-4,5-dihydroxybenzoic acid [mitochondrion] => 3-hexaprenyl-4,5-dihydroxybenzoic acid [cytoplasm]

2631. prot_P48445_exchange
   => prot_P48445  (cytoplasm)
   Genes: BPL1 [YDL141W]

2632. prot_P48525_exchange
   => prot_P48525  (cytoplasm)
   Genes: MSE1 [YOL033W]

2633. prot_P48526_exchange
   => prot_P48526  (cytoplasm)
   Genes: ISM1 [YPL040C]

2634. prot_P48527_exchange
   => prot_P48527  (cytoplasm)
   Genes: MSY1 [YPL097W]

2635. prot_P48567_exchange
   => prot_P48567  (cytoplasm)
   Genes: PUS4 [YNL292W]

2636. prot_P48570_exchange
   => prot_P48570  (cytoplasm)
   Genes: LYS20 [YDL182W]

2637. prot_P48836_exchange
   => prot_P48836  (cytoplasm)
   Genes: VMA10 [YHR039C-A]

2638. prot_P49017_exchange
   => prot_P49017  (cytoplasm)
   Genes: COQ5 [YML110C]

2639. prot_P49089_exchange
   => prot_P49089  (cytoplasm)
   Genes: ASN1 [YPR145W]

2640. prot_P49090_exchange
   => prot_P49090  (cytoplasm)
   Genes: ASN2 [YGR124W]

2641. prot_P49095_exchange
   => prot_P49095  (cytoplasm)
   Genes: GCV2 [YMR189W]

2642. prot_P49367_exchange
   => prot_P49367  (cytoplasm)
   Genes: LYS4 [YDR234W]

2643. prot_P49435_exchange
   => prot_P49435  (cytoplasm)
   Genes: APT1 [YML022W]

2644. prot_P49723_exchange
   => prot_P49723  (cytoplasm)
   Genes: RNR4 [YGR180C]

2645. prot_P49775_exchange
   => prot_P49775  (cytoplasm)
   Genes: HNT2 [YDR305C]

2646. prot_P49954_exchange
   => prot_P49954  (cytoplasm)
   Genes: NIT3 [YLR351C]

2647. prot_P50076_exchange
   => prot_P50076  (cytoplasm)
   Genes: DIE2 [YGR227W]

2648. prot_P50094_exchange
   => prot_P50094  (cytoplasm)
   Genes: IMD4 [YML056C]

2649. prot_P50095_exchange
   => prot_P50095  (cytoplasm)
   Genes: IMD3 [YLR432W]

2650. prot_P50107_exchange
   => prot_P50107  (cytoplasm)
   Genes: GLO1 [YML004C]

2651. prot_P50113_exchange
   => prot_P50113  (cytoplasm)
   Genes: LYS5 [YGL154C]

2652. prot_P50264_exchange
   => prot_P50264  (cytoplasm)
   Genes: FMS1 [YMR020W]

2653. prot_P50277_exchange
   => prot_P50277  (cytoplasm)
   Genes: BIO3 [YNR058W]

2654. prot_P50861_exchange
   => prot_P50861  (cytoplasm)
   Genes: RIB4 [YOL143C]

2655. prot_P50942_exchange
   => prot_P50942  (cytoplasm)
   Genes: INP52 [YNL106C]

2656. prot_P51601_exchange
   => prot_P51601  (cytoplasm)
   Genes: FOL2 [YGR267C]

2657. prot_P52290_exchange
   => prot_P52290  (cytoplasm)
   Genes: DIA3 [YDL024C]

2658. thiamin phosphatase (No1) (r_2064No1)
   H2O + TMP + 2.9899e-07 prot_P52290 => phosphate + thiamine  (cytoplasm)
   Genes: DIA3 [YDL024C]

2659. prot_P52489_exchange
   => prot_P52489  (cytoplasm)
   Genes: PYK2 [YOR347C]

2660. prot_P52867_exchange
   => prot_P52867  (cytoplasm)
   Genes: PMT5 [YDL093W]

2661. prot_P52892_exchange
   => prot_P52892  (cytoplasm)
   Genes: ALT2 [YDR111C]

2662. prot_P52893_exchange
   => prot_P52893  (cytoplasm)
   Genes: ALT1 [YLR089C]

2663. prot_P52910_exchange
   => prot_P52910  (cytoplasm)
   Genes: ACS2 [YLR153C]

2664. prot_P52911_exchange
   => prot_P52911  (cytoplasm)
   Genes: EXG2 [YDR261C]

2665. prot_P53008_exchange
   => prot_P53008  (cytoplasm)
   Genes: CWH41 [YGL027C]

2666. prot_P53037_exchange
   => prot_P53037  (cytoplasm)
   Genes: PSD2 [YGR170W]

2667. prot_P53045_exchange
   => prot_P53045  (cytoplasm)
   Genes: ERG25 [YGR060W]

2668. prot_P53051_exchange
   => prot_P53051  (cytoplasm)
   Genes: IMA1 [YGR287C]

2669. prot_P53078_exchange
   => prot_P53078  (cytoplasm)
   Genes: SDT1 [YGL224C]

2670. prot_P53090_exchange
   => prot_P53090  (cytoplasm)
   Genes: ARO8 [YGL202W]

2671. prot_P53095_exchange
   => prot_P53095  (cytoplasm)
   Genes: DSD1 [YGL196W]

2672. D-serine ammonia-lyase (No1) (r_4248No1)
   D-Serine + 1.634e-05 prot_P53095 => ammonium + pyruvate  (cytoplasm)
   Genes: DSD1 [YGL196W]

2673. prot_P53101_exchange
   => prot_P53101  (cytoplasm)
   Genes: STR3 [YGL184C]

2674. prot_P53128_exchange
   => prot_P53128  (cytoplasm)
   Genes: MET13 [YGL125W]

2675. prot_P53164_exchange
   => prot_P53164  (cytoplasm)
   Genes: NPY1 [YGL067W]

2676. prot_P53167_exchange
   => prot_P53167  (cytoplasm)
   Genes: PUS2 [YGL063W]

2677. prot_P53178_exchange
   => prot_P53178  (cytoplasm)
   Genes: ALG13 [YGL047W]

2678. prot_P53184_exchange
   => prot_P53184  (cytoplasm)
   Genes: PNC1 [YGL037C]

2679. prot_P53199_exchange
   => prot_P53199  (cytoplasm)
   Genes: ERG26 [YGL001C]

2680. prot_P53204_exchange
   => prot_P53204  (cytoplasm)
   Genes: NMA2 [YGR010W]

2681. prot_P53206_exchange
   => prot_P53206  (cytoplasm)
   Genes: MCY1 [YGR012W]

2682. prot_P53208_exchange
   => prot_P53208  (cytoplasm)
   Genes: EAT1 [YGR015C]

2683. prot_P53223_exchange
   => prot_P53223  (cytoplasm)
   Genes: CAX4 [YGR036C]

2684. prot_P53228_exchange
   => prot_P53228  (cytoplasm)
   Genes: NQM1 [YGR043C]

2685. prot_P53230_exchange
   => prot_P53230  (cytoplasm)
   Genes: TAM41 [YGR046W]

2686. CTP:phosphatidate cytidyltransferase (No1) (r_4251No1)
   CTP [mitochondrion] + H+ [mitochondrion] + phosphatidate [mitochondrion] + 3.1141e-05 prot_P53230 [cytoplasm] => diphosphate [mitochondrion] + CDP-diacylglycerol [mitochondrion]
   Genes: TAM41 [YGR046W]

2687. CTP:phosphatidate cytidyltransferase (reversible) (No1) (r_4251_REVNo1)
   diphosphate [mitochondrion] + CDP-diacylglycerol [mitochondrion] + 3.1141e-05 prot_P53230 [cytoplasm] => CTP [mitochondrion] + H+ [mitochondrion] + phosphatidate [mitochondrion]
   Genes: TAM41 [YGR046W]

2688. CTP transport, mitochondrion-mitochondrial membrane (r_3960)
   CTP [mitochondrion] => CTP [mitochondrial membrane]
   Genes: RIM2 [YBR192W]

2689. CTP transport, mitochondrion-mitochondrial membrane (reversible) (r_3960_REV)
   CTP [mitochondrial membrane] => CTP [mitochondrion]
   Genes: RIM2 [YBR192W]

2690. prot_P53239_exchange
   => prot_P53239  (cytoplasm)
   Genes: COX18 [YGR062C]

2691. prot_P53264_exchange
   => prot_P53264  (cytoplasm)
   Genes: CLD1 [YGR110W]

2692. prot_P53296_exchange
   => prot_P53296  (cytoplasm)
   Genes: ATF2 [YGR177C]

2693. prot_P53306_exchange
   => prot_P53306  (cytoplasm)
   Genes: GPI1 [YGR216C]

2694. prot_P53312_exchange
   => prot_P53312  (cytoplasm)
   Genes: LSC2 [YGR244C]

2695. prot_P53314_exchange
   => prot_P53314  (cytoplasm)
   Genes: CPD1 [YGR247W]

2696. ADP-ribose 2,3-cyclic phosphodiesterase (No1) (r_0155No1)
   2',3'-cyclic AMP + H2O + 2.9551e-07 prot_P53314 => adenosine 2'-phosphate + H+  (cytoplasm)
   Genes: CPD1 [YGR247W]

2697. alkaline phosphatase (r_4495), EC 3.1.3.-
   adenosine 2'-phosphate + H2O => adenosine + phosphate  (cytoplasm)
   Note: NOTES: added after the Biolog update (PR #149); rhea:37343;adenosine 2'-phosphate_P Source

2698. Adenosine- 2'-Monophosphate transport in via proton symport (reversible) (r_4465_REV)
   adenosine 2'-phosphate [cytoplasm] + H+ [cytoplasm] => H+ [extracellular] + adenosine 2'-phosphate [extracellular]
   Note: NOTES: added after the Biolog update (PR #149); seed:rxn05721;CMP_P Source

2699. Adenosine- 2'-Monophosphate transport in via proton symport (r_4465)
   H+ [extracellular] + adenosine 2'-phosphate [extracellular] => adenosine 2'-phosphate [cytoplasm] + H+ [cytoplasm]
   Note: NOTES: added after the Biolog update (PR #149); seed:rxn05721;CMP_P Source

2700. prot_P53315_exchange
   => prot_P53315  (cytoplasm)
   Genes: SOL4 [YGR248W]

2701. prot_P53318_exchange
   => prot_P53318  (cytoplasm)
   Genes: COQ6 [YGR255C]

2702. prot_P53319_exchange
   => prot_P53319  (cytoplasm)
   Genes: GND2 [YGR256W]

2703. prot_P53332_exchange
   => prot_P53332  (cytoplasm)
   Genes: CAB4 [YGR277C]

2704. prot_P53341_exchange
   => prot_P53341  (cytoplasm)
   Genes: MAL12 [YGR292W]

2705. prot_P53598_exchange
   => prot_P53598  (cytoplasm)
   Genes: LSC1 [YOR142W]

2706. prot_P53615_exchange
   => prot_P53615  (cytoplasm)
   Genes: NCE103 [YNL036W]

2707. bicarbonate formation (No1) (r_1667No1)
   CO2 + H2O + 2.9551e-10 prot_P53615 => bicarbonate + H+  (cytoplasm)
   Genes: NCE103 [YNL036W]

2708. prot_P53629_exchange
   => prot_P53629  (cytoplasm)
   Genes: ARE2 [YNR019W]

2709. prot_P53630_exchange
   => prot_P53630  (cytoplasm)
   Genes: BIO4 [YNR057C]

2710. prot_P53685_exchange
   => prot_P53685  (cytoplasm)
   Genes: HST1 [YOL068C]

2711. prot_P53686_exchange
   => prot_P53686  (cytoplasm)
   Genes: HST2 [YPL015C]

2712. prot_P53687_exchange
   => prot_P53687  (cytoplasm)
   Genes: HST3 [YOR025W]

2713. prot_P53688_exchange
   => prot_P53688  (cytoplasm)
   Genes: HST4 [YDR191W]

2714. prot_P53727_exchange
   => prot_P53727  (cytoplasm)
   Genes: BUD17 [YNR027W]

2715. prot_P53730_exchange
   => prot_P53730  (cytoplasm)
   Genes: ALG12 [YNR030W]

2716. prot_P53746_exchange
   => prot_P53746  (cytoplasm)
   Genes: FRE4 [YNR060W]

2717. prot_P53753_exchange
   => prot_P53753  (cytoplasm)
   Genes: DSE4 [YNR067C]

2718. prot_P53823_exchange
   => prot_P53823  (cytoplasm)
   Genes: SNO2 [YNL334C]

2719. prot_P53824_exchange
   => prot_P53824  (cytoplasm)
   Genes: SNZ2 [YNL333W]

2720. prot_P53839_exchange
   => prot_P53839  (cytoplasm)
   Genes: GOR1 [YNL274C]

2721. prot_P53848_exchange
   => prot_P53848  (cytoplasm)
   Genes: FOL1 [YNL256W]

2722. prot_P53852_exchange
   => prot_P53852  (cytoplasm)
   Genes: CRS1 [YNL247W]

2723. prot_P53868_exchange
   => prot_P53868  (cytoplasm)
   Genes: ALG9 [YNL219C]

2724. prot_P53871_exchange
   => prot_P53871  (cytoplasm)
   Genes: DUG3 [YNL191W]

2725. prot_P53909_exchange
   => prot_P53909  (cytoplasm)
   Genes: AAH1 [YNL141W]

2726. prot_P53915_exchange
   => prot_P53915  (cytoplasm)
   Genes: NRK1 [YNL129W]

2727. prot_P53934_exchange
   => prot_P53934  (cytoplasm)
   Genes: YNL092W

2728. prot_P53954_exchange
   => prot_P53954  (cytoplasm)
   Genes: ALG11 [YNL048W]

2729. prot_P53961_exchange
   => prot_P53961  (cytoplasm)
   Genes: GPI15 [YNL038W]

2730. prot_P53966_exchange
   => prot_P53966  (cytoplasm)
   Genes: KTR5 [YNL029C]

2731. prot_P53982_exchange
   => prot_P53982  (cytoplasm)
   Genes: IDP3 [YNL009W]

2732. prot_P54070_exchange
   => prot_P54070  (cytoplasm)
   Genes: KTR6 [YPL053C]

2733. prot_P54113_exchange
   => prot_P54113  (cytoplasm)
   Genes: ADE16 [YLR028C]

2734. prot_P54114_exchange
   => prot_P54114  (cytoplasm)
   Genes: ALD3 [YMR169C]

2735. prot_P54115_exchange
   => prot_P54115  (cytoplasm)
   Genes: ALD6 [YPL061W]

2736. prot_P54781_exchange
   => prot_P54781  (cytoplasm)
   Genes: ERG5 [YMR015C]

2737. prot_P54783_exchange
   => prot_P54783  (cytoplasm)
   Genes: ALO1 [YML086C]

2738. prot_P54838_exchange
   => prot_P54838  (cytoplasm)
   Genes: DAK1 [YML070W]

2739. prot_P54839_exchange
   => prot_P54839  (cytoplasm)
   Genes: ERG13 [YML126C]

2740. prot_P54857_exchange
   => prot_P54857  (cytoplasm)
   Genes: TGL2 [YDR058C]

2741. prot_P54861_exchange
   => prot_P54861  (cytoplasm)
   Genes: DNM1 [YLL001W]

2742. prot_P54885_exchange
   => prot_P54885  (cytoplasm)
   Genes: PRO2 [YOR323C]

2743. prot_P61829_exchange
   => prot_P61829  (cytoplasm)
   Genes: OLI1 [Q0130]

2744. prot_P62651_exchange
   => prot_P62651  (cytoplasm)
   Genes: ERI1 [YPL096C-A]

2745. prot_P80210_exchange
   => prot_P80210  (cytoplasm)
   Genes: ADE12 [YNL220W]

2746. prot_P80235_exchange
   => prot_P80235  (cytoplasm)
   Genes: YAT1 [YAR035W]

2747. prot_P81449_exchange
   => prot_P81449  (cytoplasm)
   Genes: TIM11 [YDR322C-A]

2748. prot_P81450_exchange
   => prot_P81450  (cytoplasm)
   Genes: ATP18 [YML081C-A]